Pathway: Galactose metabolism - Sulfurospirillum multivorans
KEGG pathway smul00052
Organism: Sulfurospirillum multivorans (Prokaryotes > Bacteria > Campylobacterota > Sulfurospirillum)
Projected from a reference pathway through KEGG orthologs, so not all of it need apply to this organism.
Class: Metabolism > Carbohydrate metabolism

[UDP-Galf biosynthesis, UDP-Glc => UDP-Galf (module M01004, complete in this genome)]
Step 1: UDP-glucose <=> UDP-alpha-D-galactose (R00291, EC 5.1.3.2). Catalysed by UDP-glucose 4-epimerase: galE (SMUL_2567).
Step 2: UDP-alpha-D-galactose <=> UDP-alpha-D-galactofuranose (R00505, EC 5.4.99.9). Catalysed by UDP-galactopyranose mutase: glf (SMUL_3182).

[Further reactions]
* D-Glucose 1-phosphate <=> UDP-glucose. UTP + D-Glucose 1-phosphate <=> Diphosphate + UDP-glucose (R00289, EC 2.7.7.9). Catalysed by UTP--glucose-1-phosphate uridylyltransferase: galU (SMUL_0098).
* D-Glucose 1-phosphate <=> alpha-D-Glucose 6-phosphate (R00959, EC 5.4.2.2). Catalysed by phosphomannomutase / phosphoglucomutase: SMUL_2488.

[Modules complete in this genome]
* UDP-Galf biosynthesis, UDP-Glc => UDP-Galf (M01004)
